A KEGG organism pathway
Organism: Moraxella ovis (Prokaryotes > Bacteria > other Gammaproteobacteria > Moraxella)
Projected from a reference pathway through KEGG orthologs, so not all of it need apply to this organism.

## Reactions
  L-Aspartate => 4-Phospho-L-aspartate. ATP + L-Aspartate <=> ADP + 4-Phospho-L-aspartate (R00480, EC 2.7.2.4). Catalysed by aspartate kinase: MOVS_04255.
  Pyruvate + L-Aspartate 4-semialdehyde => (2S,4S)-4-Hydroxy-2,3,4,5-tetrahydrodipicolinate. L-Aspartate 4-semialdehyde + Pyruvate <=> (2S,4S)-4-Hydroxy-2,3,4,5-tetrahydrodipicolinate + H2O (R10147, EC 4.3.3.7). Catalysed by 4-hydroxy-tetrahydrodipicolinate synthase: MOVS_09820.
  (2S,4S)-4-Hydroxy-2,3,4,5-tetrahydrodipicolinate => 2,3,4,5-Tetrahydrodipicolinate. 2,3,4,5-Tetrahydrodipicolinate + NAD+ + H2O <=> (2S,4S)-4-Hydroxy-2,3,4,5-tetrahydrodipicolinate + NADH + H+ (R04198, EC 1.17.1.8). Catalysed by 4-hydroxy-tetrahydrodipicolinate reductase: MOVS_00155.
  (2S,4S)-4-Hydroxy-2,3,4,5-tetrahydrodipicolinate => 2,3,4,5-Tetrahydrodipicolinate. 2,3,4,5-Tetrahydrodipicolinate + NADP+ + H2O <=> (2S,4S)-4-Hydroxy-2,3,4,5-tetrahydrodipicolinate + NADPH + H+ (R04199, EC 1.17.1.8). Catalysed by 4-hydroxy-tetrahydrodipicolinate reductase: MOVS_00155.

## Other genes on the map
  MOVS_06200: aspartate-semialdehyde dehydrogenase [K00133; EC 1.2.1.11]

The pathway described above: Monobactam biosynthesis - Moraxella ovis
KEGG pathway moi00261
Class: Metabolism > Biosynthesis of other secondary metabolites
